One subsystem of Path2Models BMID000000140800, a genome-scale metabolic model of Pseudovibrio sp. (strain FO-BEG1): 11 reactions and 15 genes.
The model assigns no subsystems; reactions are grouped by the KEGG pathway of their KEGG reaction, so a group may be only a fragment of its pathway. Arrows are two-way because the pipeline did not curate directions.

reaction | equation | compartment | EC | gene rule | PMID
Thiamin hydrolase | H2O + Thiamine ⇌ H(+) + 4-amino-5-hydroxymethyl-2-methylpyrimidine + 5-(2-hydroxyethyl)-4-methylthiazole | intracellular | 3.5.99.2 | PSE_3005 or PSE_4898 | -
R03472 | 4-amino-5-hydroxymethyl-2-methylpyrimidine ⇌ 5-amino-1-(5-phosphonato-D-ribosyl)imidazol-3-ium | intracellular | - | PSE_0911 | -
ATP:4-amino-5-hydroxymethyl-2-methylpyrimidine 5-phosphotransferase | H(+) + ADP + 4-amino-2-methyl-5-phosphonatomethylpyrimidine(2-) ⇌ ATP + 4-amino-5-hydroxymethyl-2-methylpyrimidine | intracellular | 2.7.1.49 | PSE_4137 | -
ATP:4-methyl-5-(2-hydroxyethyl)-thiazole 2-phosphotransferase | H(+) + ADP + 4-methyl-5-(2-phosphonatooxyethyl)thiazole(2-) ⇌ ATP + 5-(2-hydroxyethyl)-4-methylthiazole | intracellular | 2.7.1.50 | PSE_0622 or PSE_4138 | -
glycine oxidase | 2-iminoacetate ⇌ glycine | intracellular | 1.4.3.19 | PSE_0910 | -
L-cysteine:[ThiI] sulfurtransferase | L-cysteine zwitterion + [Enzyme]-cysteine ⇌ L-alanine zwitterion + [Enzyme]-S-sulfanylcysteine | intracellular | 2.8.1.7 | PSE_2998 or PSE_3002 | -
ATP:4-amino-2-methyl-5-phosphomethylpyrimidine phosphotransferase | 2-Methyl-4-amino-5-hydroxymethylpyrimidine diphosphate + ADP ⇌ ATP + 4-amino-2-methyl-5-phosphonatomethylpyrimidine(2-) | intracellular | 2.7.4.7 | PSE_4137 | -
2-methyl-4-amino-5-hydroxymethylpyrimidine-diphosphate:4-methyl-5-(2-phosphoethyl)-thiazole 2-methyl-4-aminopyridine-5-methenyltransferase | H(+) + 2-Methyl-4-amino-5-hydroxymethylpyrimidine diphosphate + 4-methyl-5-(2-phosphonatooxyethyl)thiazole(2-) ⇌ diphosphate(3-) + thiamine(1+) monophosphate(2-) | intracellular | 2.5.1.3 | PSE_0621 or PSE_0907 or PSE_3819 or PSE_4699 | -
ATP:thiamin-phosphate phosphotransferase | ATP + thiamine(1+) monophosphate(2-) ⇌ ADP + Thiamine diphosphate | intracellular | 2.7.4.16 | PSE_3582 | -
Thiamin diphosphate phosphohydrolase | H2O + Thiamine diphosphate ⇌ H(+) + thiamine(1+) monophosphate(2-) + phosphate | intracellular | 3.6.1.15 | PSE_3582 | -
1-Deoxy-D-xylulose-5-phosphate pyruvate-lyase (carboxylating) | H(+) + pyruvate + D-glyceraldehyde 3-phosphate ⇌ CO(2) + 1-deoxy-D-xylulose 5-phosphate(2-) | intracellular | 2.2.1.7 | PSE_1658 | -

Genes: PSE_3582, PSE_3005, PSE_4898, PSE_0910, PSE_2998, PSE_3002, PSE_0911, PSE_0622, PSE_4138, PSE_4137, PSE_0621, PSE_0907, PSE_3819, PSE_4699, PSE_1658

Subsystem: Thiamine metabolism